A KEGG organism pathway
Organism: Dialister hominis (Prokaryotes > Bacteria > other Bacillota > Dialister)
Derived from the reference map by orthology, which does not show that the pathway is active here.

Genes
  secY (Dia5BBH33_14770): protein translocase subunit SecY [K03076]
  Dia5BBH33_13350: hypothetical protein [K03073]
  Dia5BBH33_06800: hypothetical protein [K03075]
  secD (Dia5BBH33_06170): protein translocase subunit SecD [K03072]
  secF (Dia5BBH33_06180): protein-export membrane protein SecF [K03074]
  Dia5BBH33_06150: hypothetical protein [K03210]
  Dia5BBH33_00180: hypothetical protein [K03217]
  Dia5BBH33_08310: protein translocase subunit SecA [K03070; EC 7.4.2.8]
  ffh (Dia5BBH33_04090): signal recognition particle protein [K03106; EC 3.6.5.4]
  Dia5BBH33_12860: signal recognition particle-docking protein FtsY [K03110]
  Dia5BBH33_10880: signal peptidase I [K03100; EC 3.4.21.89]
  Dia5BBH33_12280: lipoprotein signal peptidase [K03101; EC 3.4.23.36]

This pathway is Protein export - Dialister hominis.
KEGG pathway dho03060
Class: Genetic Information Processing > Folding, sorting and degradation
